Biotin biosynthesis in Candidatus Koribacter versatilis Ellin345

Genome GCF_000014005.1 (Acidobacteriota); 5 of 8 orthologous groups present.

- UbiE, Ubiquinone/menaquinone biosynthesis C-methylase UbiE/MenG (COG2226): ACID345_RS04110 (WP_011521605.1, 259 aa), ACID345_RS04520 (WP_011521682.1, 271 aa), ACID345_RS04525 (WP_011521683.1, 335 aa), ACID345_RS04955 (WP_011521770.1, 282 aa), ACID345_RS05720 (WP_011521919.1, 223 aa), ACID345_RS06025 (WP_011521976.1, 351 aa), ACID345_RS06120 (WP_187148955.1, 258 aa), ACID345_RS10155 (WP_228370760.1, 502 aa), ACID345_RS11585 (WP_011523050.1, 250 aa), ACID345_RS11975 (WP_011523125.1, 252 aa), ACID345_RS15260 (WP_011523761.1, 273 aa), ACID345_RS17050 (WP_049761952.1, 237 aa), ACID345_RS18550 (WP_011524385.1, 294 aa), ACID345_RS24685 (WP_011525536.1, 305 aa), ACID345_RS24930 (WP_011520823.1, 318 aa), ACID345_RS25125 (WP_011521685.1, 629 aa), ACID345_RS25260 (WP_011522317.1, 221 aa), ACID345_RS25295 (WP_049761828.1, 246 aa)
- CypX, Cytochrome P450 (COG2124; EC 1.14.14.46): ACID345_RS15705 (WP_011523847.1, 460 aa)
  a C2-C8-saturated long-chain fatty acyl-[ACP] + 2 reduced [flavodoxin] + 3 O2 = 6-carboxyhexanoyl-[ACP] + a fatty aldehyde + 2 oxidized [flavodoxin] + 3 H2O + 3 H(+)
- BioF, 7-keto-8-aminopelargonate synthetase (COG0156; EC 2.3.1.47): ACID345_RS20305 (WP_011524718.1, 404 aa)
  6-carboxyhexanoyl-[ACP] + L-alanine + H(+) = (8S)-8-amino-7-oxononanoate + holo-[ACP] + CO2
- BioA, Adenosylmethionine-8-amino-7-oxononanoate aminotransferase (COG0161; EC 2.6.1.62): ACID345_RS20235 (WP_011524704.1, 451 aa)
  (8S)-8-amino-7-oxononanoate + S-adenosyl-L-methionine = S-adenosyl-4-methylsulfanyl-2-oxobutanoate + (7R,8S)-7,8-diammoniononanoate
- BirA2, Biotin-protein ligase (COG0340; EC 6.3.4.15): ACID345_RS00695 (WP_011520942.1, 363 aa)
  biotin + L-lysyl-[protein] + ATP = N(6)-biotinyl-L-lysyl-[protein] + AMP + diphosphate + H(+)
Not found in this genome: BioW (COG1424), BioD (COG0132), BioB (COG0502)
